5-phospho-alpha-D-ribose 1-diphosphate biosynthesis in Roseovarius bejariae

Class: Metabolic intermediate biosynthesis. Proteins placed by automatic annotation (unreviewed entries).

Sub-pathway: 5-phospho-alpha-D-ribose 1-diphosphate from D-ribose 5-phosphate (route I)
Step 1 of 1: ribose-phosphate diphosphokinase (EC 2.7.6.1). Genes: prs (FDP25_05460, A0A844CN29)
  D-ribose 5-phosphate + ATP = 5-phospho-alpha-D-ribose 1-diphosphate + AMP + H(+) [RHEA:15609]

Sub-pathway: 5-phospho-alpha-D-ribose 1-diphosphate from D-ribose 5-phosphate (route II)
Step 3 of 3: ribose 1,5-bisphosphate phosphokinase (EC 2.7.4.23). Genes: phnN (FDP25_11025, A0A844CV83)
  alpha-D-ribose 1,5-bisphosphate + ATP = 5-phospho-alpha-D-ribose 1-diphosphate + ADP [RHEA:20109]

Not placed at a step:
Member: phosphopentomutase (EC 5.4.2.7). Genes: deoB (FDP25_12565, A0A844CN88)
  alpha-D-ribose 1-phosphate = D-ribose 5-phosphate [RHEA:18793]
  2-deoxy-alpha-D-ribose 1-phosphate = 2-deoxy-D-ribose 5-phosphate [RHEA:27658]
